A KEGG organism pathway
Organism: Spirosoma taeanense (Prokaryotes > Bacteria > Bacteroidota > Spirosoma)
Derived from the reference map by orthology, which does not show that the pathway is active here.
Only part of this genome's gene assignments is listed here.

## Reactions
  3-Oxo-OPC8-CoA => OPC6-CoA. OPC6-CoA + Acetyl-CoA <=> CoA + 3-Oxo-OPC8-CoA (R07891, EC 2.3.1.16). Catalysed by acetyl-CoA acyltransferase: HNV11_21065.
  3-Oxo-OPC6-CoA => OPC4-CoA. OPC4-CoA + Acetyl-CoA <=> CoA + 3-Oxo-OPC6-CoA (R07895, EC 2.3.1.16). Catalysed by acetyl-CoA acyltransferase: HNV11_21065.
  3-Oxo-OPC4-CoA => (+)-7-Isojasmonic acid CoA. (+)-7-Isojasmonic acid CoA + Acetyl-CoA <=> CoA + 3-Oxo-OPC4-CoA (R07899, EC 2.3.1.16). Catalysed by acetyl-CoA acyltransferase: HNV11_21065.

This pathway is alpha-Linolenic acid metabolism - Spirosoma taeanense.
KEGG pathway stae00592
Class: Metabolism > Lipid metabolism
